Cell wall organisation > cutin and suberin > cuticular lipid formation > alkane-forming pathway > CER1-CER3 alkane-forming complex > electron supply module > NADH:cytochrome-b5 reductase (CBR)
Spirodela polyrhiza, MapMan bin assignment (PLAZA 5.0)

Identifier: 21.9.1.7.1.3.1
Parent bin: Cell wall organisation > cutin and suberin > cuticular lipid formation > alkane-forming pathway > CER1-CER3 alkane-forming complex > electron supply module

Genes assigned to this bin (1):
- Spipo29G0008800
